Organism: Lacunisphaera limnophila. Proteins placed by automatic annotation (unreviewed entries).

Sub-pathway: D-alanine from L-alanine
Step 1 of 1: alanine racemase (EC 5.1.1.1). Genes: alr (Verru16b_02479, A0A1D8AWX4)
  L-alanine = D-alanine [RHEA:20249]

Pathway: D-alanine biosynthesis (amino-acid biosynthesis) in Lacunisphaera limnophila.
